One subsystem of Gut microbiome atlas model msp_0306, a genome-scale metabolic model of Firmicutes bacterium CAG:176 (metagenomic species pangenome msp_0306): 10 reactions.
The model file names no subsystems; reactions are grouped by the subsystem or pathway that their identifiers have in BiGG, VMH, KEGG or MetaCyc, so a group may be only a fragment of its pathway.

reaction | equation | compartment | EC | gene rule | PMID
L-Tyrosine:2-oxoglutarate aminotransferase | 2-Oxoglutarate + L-Tyrosine <=> L-Glutamate + p-hydroxyphenylpyruvate | cytosol | 2.6.1.1, 2.6.1.1, 2.6.1.9, 2.6.1.5, 2.6.1.57, 2.6.1.9 | - | -
Octaprenyl-hydroxybenzoate decarboxylase | H+ + 3-Octaprenyl-4-hydroxybenzoate => CO2 + 2-Octaprenylphenol | cytosol | 4.1.1.- | - | -
2-octaprenyl-6-hydroxyphenol methylase | S-Adenosyl-L-methionine + 2-Octaprenyl-6-hydroxyphenol => S-Adenosyl-homocysteine + H+ + 2-Octaprenyl-6-methoxyphenol | cytosol | 2.1.1.64 | - | -
3-demethylubiquinone-9 3-o-methyltransferase | S-Adenosyl-L-methionine + 2-Octaprenyl-3-methyl-5-hydroxy-6-methoxy-1,4-benzoquinone <=> S-Adenosyl-homocysteine + Ubiquinone-8 | cytosol | 2.1.1.64 | - | -
S-adenosyl-L-methionine:3-polyprenylcatechol 1-O-methyltransferase | S-Adenosyl-L-methionine + 3-Polyprenylcatechol <=> S-Adenosyl-homocysteine + 2-Polyprenyl-6-methoxyphenol | cytosol | 2.1.1.- | - | -
rxn03397 | S-Adenosyl-L-methionine + 2-Octaprenyl-6-methoxy-1,4-benzoquinone => S-Adenosyl-homocysteine + H+ + 2-Octaprenyl-3-methyl-6-methoxy-1,4-benzoquinone | cytosol | 2.1.1.- | - | -
rxn04674 | S-Adenosyl-L-methionine + Demethylphylloquinone => S-Adenosyl-homocysteine + H+ + Vitamin K1 | cytosol | 2.1.1.- | - | -
s-adenosylmethione:2-demethylmenaquinol methyltransferase | S-Adenosyl-L-methionine + H+ + 2dmmq7 => S-Adenosyl-homocysteine + mql7 | cytosol | 2.1.1.- | - | -
rxn11642 | CO2 + 2-Polyprenylphenol <=> H+ + 4-Hydroxy-3-polyprenylbenzoate | cytosol | 4.1.1.- | - | -
2-succinyl-5-enolpyruvyl-6-hydroxy-3-cyclohexene-1-carboxylate | 2-Oxoglutarate + H+ + Isochorismate => CO2 + 2-Succinyl-5-enolpyruvyl-6-hydroxy-3-cyclohexene-1-carboxylate | cytosol | 2.2.1.9 | - | -

Subsystem: Ubiquinone and other terpenoid-quinone biosynthesis